Peroxisome - Caenibius tardaugens
KEGG pathway ntd04146
Organism: Caenibius tardaugens (Prokaryotes > Bacteria > Alphaproteobacteria > Caenibius)
Derived from the reference map by orthology, which does not show that the pathway is active here.
Class: Cellular Processes > Transport and catabolism

## Genes
* EGO55_06390: CoA transferase [K01796; EC 5.1.99.4]
* EGO55_14270: CoA transferase [K01796; EC 5.1.99.4]
* EGO55_08400: long-chain fatty acid--CoA ligase [K01897; EC 6.2.1.3]
* EGO55_08720: long-chain fatty acid--CoA ligase [K01897; EC 6.2.1.3]
* EGO55_18075: long-chain fatty acid--CoA ligase [K01897; EC 6.2.1.3]
* EGO55_00245: NAD(+) diphosphatase [K03426; EC 3.6.1.22]
* EGO55_01635: NADP-dependent isocitrate dehydrogenase [K00031; EC 1.1.1.42]
* EGO55_14310: hydroxymethylglutaryl-CoA lyase [K01640; EC 4.1.3.4]
* EGO55_11220: superoxide dismutase family protein [K04565; EC 1.15.1.1]
* EGO55_10560: superoxide dismutase [K04564; EC 1.15.1.1]
* EGO55_12045: superoxide dismutase [K04564; EC 1.15.1.1]
